GDP-L-fucose biosynthesis via de novo pathway in Pseudomonas guineae

Class: Nucleotide-sugar biosynthesis. Proteins placed by automatic annotation (unreviewed entries).

Sub-pathway: GDP-L-fucose from GDP-alpha-D-mannose
Step 2 of 2: GDP-L-fucose synthase (EC 1.1.1.271). Genes: fcl (SAMN05216206_0237, A0A1I3CUG3)
  GDP-beta-L-fucose + NADP(+) = GDP-4-dehydro-alpha-D-rhamnose + NADPH + H(+) [RHEA:18885]
